Organism: Allorhodopirellula solitaria. Proteins placed by automatic annotation (unreviewed entries).

Member: phosphatidylglycerol--prolipoprotein diacylglyceryl transferase (EC 2.5.1.145). Genes: lgt (CA85_31980, A0A5C5XPY1)
  L-cysteinyl-[prolipoprotein] + a 1,2-diacyl-sn-glycero-3-phospho-(1'-sn-glycerol) = an S-1,2-diacyl-sn-glyceryl-L-cysteinyl-[prolipoprotein] + sn-glycerol 1-phosphate + H(+) [RHEA:56712]

Pathway: lipoprotein biosynthesis (diacylglyceryl transfer) (protein modification) in Allorhodopirellula solitaria.
